Organism: Limosilactobacillus mucosae LM1. Proteins placed by automatic annotation (unreviewed entries).

Sub-pathway: protein N(6)-(lipoyl)lysine from lipoate
Step 1 of 2: lipoate--protein ligase (EC 6.3.1.20). Genes: LBLM1_05110 (A0A0D4CK80)
  L-lysyl-[lipoyl-carrier protein] + (R)-lipoate + ATP = N(6)-[(R)-lipoyl]-L-lysyl-[lipoyl-carrier protein] + AMP + diphosphate + H(+) [RHEA:49288]

Pathway: protein lipoylation via exogenous pathway (protein modification) in Limosilactobacillus mucosae LM1.
